Organism: Chara braunii
Source: MapMan bin assignment (PLAZA 5.0)

Component PsbTn (1):
CBR_g18875

Component PsbX (1):
CBR_g37553

Component PsbY (1):
CBR_g38912

Oxygen-evolving center (OEC) extrinsic components (3):
CBR_g19770, CBR_g259, CBR_g33939

Component PsbR (1):
CBR_g30109

MapMan bin: Photosynthesis > photophosphorylation > photosystem II > PS-II complex
Identifier: 1.1.1.2
Parent bin: Photosynthesis > photophosphorylation > photosystem II
Child terms with annotated genes: Photosynthesis > photophosphorylation > photosystem II > PS-II complex > component PsbTn (1); Photosynthesis > photophosphorylation > photosystem II > PS-II complex > component PsbX (1); Photosynthesis > photophosphorylation > photosystem II > PS-II complex > component PsbY (1); Photosynthesis > photophosphorylation > photosystem II > PS-II complex > oxygen-evolving center (OEC) extrinsic components (3); Photosynthesis > photophosphorylation > photosystem II > PS-II complex > component PsbR (1)
